CRISPR-Cas system in Euhalothece natronophila Z-M001

Genome GCF_007904085.1 (Cyanobacteriota); 9 of 46 orthologous groups present.

- Cmr4, CRISPR-Cas system type III CMR-effector complex subunit Cmr4, RAMP superfamily Cas7 group (COG1336): FRE64_RS02475 (WP_146294514.1, 270 aa), FRE64_RS16645 (WP_146297496.1, 285 aa)
- Cas2, CRISPR/Cas system-associated endoribonuclease Cas2 (COG1343): FRE64_RS16615 (WP_146297486.1, 92 aa)
- Cas10, CRISPR/Cas system-associated protein Cas10, large subunit of type III CRISPR-Cas systems, contains HD superfamily nuclease domain (COG1353): FRE64_RS02465 (WP_246140372.1, 503 aa), FRE64_RS16655 (WP_146297500.1, 995 aa)
- Cmr1, CRISPR-Cas system type III CMR-effector complex subunit Cmr1, RAMP superfamily Cas7 group (COG1367): FRE64_RS16635 (WP_146297494.1, 532 aa)
- Cas1, CRISPR-Cas system-associated integrase Cas1 (COG1518): FRE64_RS16610 (WP_146297484.1, 327 aa)
- Cmr6, CRISPR/Cas system CMR subunit Cmr6, Cas7 group, RAMP superfamily (COG1604): FRE64_RS02495 (WP_146294517.1, 564 aa), FRE64_RS16635 (WP_146297494.1, 532 aa)
- Cmr3, CRISPR-Cas system type III CMR-effector complex subunit Cmr3, RAMP superfamily Cas5 group (COG1769): FRE64_RS02470 (WP_146294513.1, 331 aa), FRE64_RS16650 (WP_146297498.1, 377 aa)
- Csa3, CRISPR-associated protein Csa3, CARF domain (COG3415): FRE64_RS03690 (WP_146294724.1, 344 aa), FRE64_RS10460 (WP_146296018.1, 365 aa), FRE64_RS15390 (WP_146297039.1, 162 aa), FRE64_RS17720 (WP_222597809.1, 97 aa)
- Csm6, CRISPR-Cas system-associated protein Csm6, contains CARF domain (COG4006): FRE64_RS02490 (WP_222597850.1, 375 aa)
Not found in this genome: Cas3 (COG1203), Csm5 (COG1332), Csm3 (COG1337), Csm2 (COG1421), Cas4 (COG1468), Csx1 (COG1517), Csm4 (COG1567), Cas6 (COG1583), Cas5 (COG1688), Cas7 (COG1857), Cas3 (COG2254), Cmr5 (COG3337), Cas9 (COG3513), Cas7 (COG3649), Cas4 (COG4343), Cas6a (COG5551), Cas10d (COG5930), Cas12a (COG5931), Cas3f (COG5932), Cas5f (COG5933), Cas6e (COG5934), Cas6f (COG5935), Cas7f (COG5936), Cas8a4 (COG5937), Cas8b1 (COG5938), Cas8b2 (COG5939), Cas8b3 (COG5940), Cas8c (COG5941), Cas8e (COG5942), Cas8f (COG5943), Cas8g1 (COG5944), Csb1gr7 (COG5945), Csb5gr5 (COG5946), Csc1gr5 (COG5947), Csc2gr7 (COG5948), Cse2gr11 (COG5949), Csx10gr5 (COG5950)
